Photosynthesis > calvin cycle > ribulose-1,5-bisphosphat carboxylase/oxygenase (RuBisCo) activity > RuBisCo regulation > xylulose-1,5-bisphosphate phosphatase (CbbY)
Chara braunii, MapMan bin assignment (PLAZA 5.0)

Identifier: 1.2.1.3.3
Parent bin: Photosynthesis > calvin cycle > ribulose-1,5-bisphosphat carboxylase/oxygenase (RuBisCo) activity > RuBisCo regulation

Genes assigned to this bin (1):
- CBR_g22462
